Pathway: Citrate cycle (TCA cycle) - Novipirellula sp. SH528
KEGG pathway novi00020
Organism: Novipirellula sp. SH528 (Prokaryotes > Bacteria > Planctomycetota > Novipirellula)
Derived from the reference map by orthology, which does not show that the pathway is active here.
Only part of this genome's gene assignments is listed here.
Class: Metabolism > Carbohydrate metabolism

[Reactions]
  Enzyme N6-(dihydrolipoyl)lysine <=> Enzyme N6-(lipoyl)lysine. Enzyme N6-(dihydrolipoyl)lysine + NAD+ <=> Enzyme N6-(lipoyl)lysine + NADH + H+ (R07618, EC 1.8.1.4). Catalysed by dihydrolipoyl dehydrogenase: lpdA (SH528x_000547), lpdA (SH528x_001321).
  Succinyl-CoA <=> Succinate. ATP + Succinate + CoA <=> ADP + Orthophosphate + Succinyl-CoA (R00405, EC 6.2.1.5). Catalysed by succinyl-CoA synthetase alpha subunit: sucD (SH528x_001713); succinyl-CoA synthetase beta subunit: sucC (SH528x_001714).
